Organism: Oryza sativa Kitaake
Source: MapMan bin assignment (PLAZA 5.0)

Biosynthesis (19):
OsKitaake02g072100, OsKitaake02g315100, OsKitaake02g331100, OsKitaake03g054900, OsKitaake06g006900, OsKitaake06g089500, OsKitaake06g143000, OsKitaake06g220700, OsKitaake07g239300, OsKitaake08g040000, OsKitaake08g122800, OsKitaake08g163500, OsKitaake09g114000, OsKitaake09g152700, OsKitaake09g208700, OsKitaake10g091100, OsKitaake10g205900, OsKitaake11g160100, OsKitaake12g174200

Modification and degradation (11):
OsKitaake03g399600, OsKitaake01g322900, OsKitaake05g074500, OsKitaake02g345600, OsKitaake06g171900, OsKitaake03g399500, OsKitaake06g130800, OsKitaake01g269900, OsKitaake11g009500, OsKitaake05g113300, OsKitaake12g013400

MapMan bin: Cell wall organisation > hemicellulose > heteromannan
Identifier: 21.2.3
Parent bin: Cell wall organisation > hemicellulose
Child terms with annotated genes: Cell wall organisation > hemicellulose > heteromannan > biosynthesis (19); Cell wall organisation > hemicellulose > heteromannan > modification and degradation (11)
